Glycosylphosphatidylinositol-anchor biosynthesis in Drosophila navojoa

Class: Glycolipid biosynthesis. Proteins placed by automatic annotation (unreviewed entries).

Member: N-acetylglucosaminylphosphatidylinositol deacetylase (EC 3.5.1.89). Genes: AWZ03_006647 (A0A484BDS3)
  a 6-(N-acetyl-alpha-D-glucosaminyl)-1-(1,2-diacyl-sn-glycero-3-phospho)-1D-myo-inositol + H2O = a 6-(alpha-D-glucosaminyl)-1-(1,2-diacyl-sn-glycero-3-phospho)-1D-myo-inositol + acetate [RHEA:11660]
Other members. Genes: AWZ03_011177 (A0A484B0L5), AWZ03_007761 (A0A484BAA9), AWZ03_008323 (A0A484BBR3), AWZ03_008270 (A0A484BBV2), AWZ03_006678 (A0A484BE72), AWZ03_006679 (A0A484BGQ0), AWZ03_005337 (A0A484BIX3), AWZ03_004628 (A0A484BJV5), AWZ03_004417 (A0A484BK03), AWZ03_002885 (A0A484BS37), AWZ03_001877 (A0A484BSQ7), AWZ03_000294 (A0A484BXC7), AWZ03_000804 (A0A484BXU7), AWZ03_000077 (A0A484C0G9)
